# Arginine biosynthesis - Poseidonibacter lekithochrous
KEGG pathway alk00220
Organism: Poseidonibacter lekithochrous (Prokaryotes > Bacteria > Campylobacterota > Poseidonibacter)
The steps and any description are KEGG's general ones. This genome's genes are matched to them by orthology.
Class: Metabolism > Amino acid metabolism

## Ornithine biosynthesis, glutamate => ornithine (module M00028, complete in this genome)
1) L-Glutamate => N-Acetyl-L-glutamate. Acetyl-CoA + L-Glutamate <=> CoA + N-Acetyl-L-glutamate (R00259, EC 2.3.1.1). Catalysed by amino-acid N-acetyltransferase: ALEK_2164; glutamate N-acetyltransferase / amino-acid N-acetyltransferase: argJ (ALEK_2521).
2) N-Acetyl-L-glutamate => N-Acetyl-L-glutamate 5-phosphate. ATP + N-Acetyl-L-glutamate <=> ADP + N-Acetyl-L-glutamate 5-phosphate (R02649, EC 2.7.2.8). Catalysed by acetylglutamate kinase: argB (ALEK_0461).
3) N-Acetyl-L-glutamate 5-phosphate => N-Acetyl-L-glutamate 5-semialdehyde. N-Acetyl-L-glutamate 5-semialdehyde + Orthophosphate + NADP+ <=> N-Acetyl-L-glutamate 5-phosphate + NADPH + H+ (R03443, EC 1.2.1.38). Catalysed by N-acetyl-gamma-glutamyl-phosphate reductase: argC (ALEK_0929).
4) N-Acetyl-L-glutamate 5-semialdehyde => N-Acetylornithine. N-Acetylornithine + 2-Oxoglutarate <=> N-Acetyl-L-glutamate 5-semialdehyde + L-Glutamate (R02283, EC 2.6.1.11). Catalysed by acetylornithine/N-succinyldiaminopimelate aminotransferase: argD (ALEK_3063).
5) N-Acetylornithine <=> L-Ornithine. N-Acetylornithine + L-Glutamate <=> L-Ornithine + N-Acetyl-L-glutamate (R02282, EC 2.3.1.35). Catalysed by glutamate N-acetyltransferase / amino-acid N-acetyltransferase: argJ.

## Arginine biosynthesis, ornithine => arginine (module M00844, complete in this genome)
1) Carbamoyl phosphate + L-Ornithine => L-Citrulline. Carbamoyl phosphate + L-Ornithine <=> Orthophosphate + L-Citrulline (R01398, EC 2.1.3.3). Catalysed by ornithine carbamoyltransferase: argF (ALEK_1803).
2) L-Citrulline + L-Aspartate => N-(L-Arginino)succinate. ATP + L-Citrulline + L-Aspartate <=> AMP + Diphosphate + N-(L-Arginino)succinate (R01954, EC 6.3.4.5). Catalysed by argininosuccinate synthase: argG (ALEK_1788).
3) N-(L-Arginino)succinate => L-Arginine + Fumarate. N-(L-Arginino)succinate <=> Fumarate + L-Arginine (R01086, EC 4.3.2.1). Catalysed by argininosuccinate lyase: argH (ALEK_0925).

## Ornithine-ammonia cycle (module M00978, partly present)
1) Ammonia => L-Glutamine. ATP + L-Glutamate + Ammonia <=> ADP + Orthophosphate + L-Glutamine (R00253, EC 6.3.1.2). Catalysed by glutamine synthetase: glnA (ALEK_2938).
2) L-Glutamine => Carbamoyl phosphate. 2 ATP + L-Glutamine + HCO3- + H2O <=> 2 ADP + Orthophosphate + L-Glutamate + Carbamoyl phosphate (R00575, EC 6.3.5.5). Catalysed by carbamoyl-phosphate synthase large subunit: carB (ALEK_1623); carbamoyl-phosphate synthase small subunit: carA (ALEK_0154).
3) Carbamoyl phosphate => L-Citrulline. Reaction R01398 (argF), as in step 1 of module M00844.
4) L-Citrulline => N-(L-Arginino)succinate. Reaction R01954 (argG), as in step 2 of module M00844.
5) N-(L-Arginino)succinate => L-Arginine. Reaction R01086 (argH), as in step 3 of module M00844.
6) L-Arginine => CO2 + Ammonia. Reaction R13308. No gene is listed for this step.

## Further reactions
- L-Arginine => L-Ornithine + Urea. L-Arginine + H2O <=> L-Ornithine + Urea (R00551, EC 3.5.3.1). Catalysed by arginase: arcA (ALEK_1698).
- L-Glutamate <=> Ammonia. L-Glutamate + NAD+ + H2O <=> 2-Oxoglutarate + Ammonia + NADH + H+ (R00243, EC 1.4.1.2). Catalysed by glutamate dehydrogenase: gdh2 (ALEK_1180).
- L-Glutamine => Ammonia. L-Glutamine + H2O <=> L-Glutamate + Ammonia (R00256, EC 3.5.1.2, 6.3.5.5). Catalysed by glutaminase: glsA (ALEK_3427); carbamoyl-phosphate synthase large subunit: carB; carbamoyl-phosphate synthase small subunit: carA; phosphoribosylformylglycinamidine synthase subunit PurQ / glutaminase: purQ (ALEK_0314).
- 2-Oxoglutarate => L-Glutamate. L-Aspartate + 2-Oxoglutarate <=> Oxaloacetate + L-Glutamate (R00355, EC 2.6.1.1). Catalysed by aspartate aminotransferase: aspB (ALEK_2327).

## Modules complete in this genome
- Ornithine biosynthesis, glutamate => ornithine (M00028)
- Arginine biosynthesis, ornithine => arginine (M00844)
